Fatty acid degradation in Aspergillus oryzae
Subsystem of panAsp_v1 (panAsp-GEM), a genome-scale metabolic model of Aspergillus oryzae. It holds 8 reactions and 3 genes.

1. fatty acid,[reduced NADPH---hemoprotein reductase]:oxygen oxidoreductase (omega-hydroxylating), EC 1.14.14.177, 1.14.14.80
   free fatty acids + oxygen + [Reduced NADPH---hemoprotein reductase] → H2O + [Oxidized NADPH---hemoprotein reductase] + omega-Hydroxy fatty acid  (cytoplasm)
   Genes: cluster_1957 or cluster_3455
   Note: Added from OtherAsp via addRxnsAndMets()

2. butanoyl-CoA:electron-transfer flavoprotein 2,3-oxidoreductase, EC 1.3.3.6, 1.3.8.1, 1.3.8.7, 1.3.99.-
   FAD + butyryl-CoA ⇌ trans-but-2-enoyl-CoA + FADH2  (peroxisome)
   Genes: cluster_9478
   Note: Added from OtherAsp via addRxnsAndMets()

3. palmitoyl-CoA:electron-transfer flavoprotein 2,3-oxidoreductase, EC 1.3.3.6, 1.3.8.7, 1.3.8.8, 1.3.8.9
   FAD + palmitoyl-CoA ⇌ FADH2 + trans-hexadec-2-enoyl-CoA  (peroxisome)
   Genes: cluster_9478
   Note: Added from OtherAsp via addRxnsAndMets()

4. octanoyl-CoA:electron-transfer flavoprotein 2-oxidoreductase, EC 1.3.3.6, 1.3.8.7, 1.3.8.8, 1.3.99.-
   FAD + octanoyl-CoA ⇌ FADH2 + trans-oct-2-enoyl-CoA  (peroxisome)
   Genes: cluster_9478
   Note: Added from OtherAsp via addRxnsAndMets()

5. lauroyl-CoA:electron-transfer flavoprotein 2,3-oxidoreductase, EC 1.3.3.6, 1.3.8.7, 1.3.8.8, 1.3.99.-
   FAD + lauroyl-CoA ⇌ FADH2 + trans-dodec-2-enoyl-CoA  (peroxisome)
   Genes: cluster_9478
   Note: Added from OtherAsp via addRxnsAndMets()

6. tetradecanoyl-CoA:electron-transfer flavoprotein 2,3-oxidoreductase, EC 1.3.3.6, 1.3.8.7, 1.3.8.8, 1.3.8.9
   FAD + myristoyl-CoA ⇌ FADH2 + trans-tetradec-2-enoyl-CoA  (peroxisome)
   Genes: cluster_9478
   Note: Added from OtherAsp via addRxnsAndMets()

7. hexanoyl-CoA:electron-transfer flavoprotein 2,3-oxidoreductase, EC 1.3.3.6, 1.3.8.1, 1.3.8.5, 1.3.8.7
   FAD + hexanoyl-CoA ⇌ FADH2 + trans-hex-2-enoyl-CoA  (peroxisome)
   Genes: cluster_9478
   Note: Added from OtherAsp via addRxnsAndMets()

8. decanoyl-CoA:electron-transfer flavoprotein 2,3-oxidoreductase, EC 1.3.3.6, 1.3.8.7, 1.3.8.8, 1.3.99.-
   FAD + decanoyl-CoA ⇌ FADH2 + trans-dec-2-enoyl-CoA  (peroxisome)
   Genes: cluster_9478
   Note: Added from OtherAsp via addRxnsAndMets()